Organism: Desulfosporosinus meridiei DSM 13257. Proteins placed by automatic annotation (unreviewed entries).

Sub-pathway: CoA from (R)-pantothenate
Step 1 of 5: pantothenate kinase (EC 2.7.1.33). Genes: coaX (Desmer_0090, J7ISU8)
  (R)-pantothenate + ATP = (R)-4'-phosphopantothenate + ADP + H(+) [RHEA:16373]
Step 3 of 5: phosphopantothenoylcysteine decarboxylase (EC 4.1.1.36); phosphopantothenate--cysteine ligase (CTP) (EC 6.3.2.5). Genes: coaBC (Desmer_3790, J7J3S0)
  N-[(R)-4-phosphopantothenoyl]-L-cysteine + H(+) = (R)-4'-phosphopantetheine + CO2 [RHEA:16793]
  (R)-4'-phosphopantothenate + L-cysteine + CTP = N-[(R)-4-phosphopantothenoyl]-L-cysteine + CMP + diphosphate + H(+) [RHEA:19397]
Step 4 of 5: pantetheine-phosphate adenylyltransferase (EC 2.7.7.3). Genes: coaD (Desmer_2859, J7IX74)
  (R)-4'-phosphopantetheine + ATP + H(+) = 3'-dephospho-CoA + diphosphate [RHEA:19801]
Step 5 of 5: dephospho-CoA kinase (EC 2.7.1.24). Genes: coaE (Desmer_2824, J7ISS7)
  3'-dephospho-CoA + ATP = ADP + CoA + H(+) [RHEA:18245]

Pathway: coenzyme A biosynthesis (cofactor biosynthesis) in Desulfosporosinus meridiei DSM 13257.
